UDP-alpha-D-glucuronate biosynthesis in Roseovarius indicus

Class: Nucleotide-sugar biosynthesis. Proteins placed by automatic annotation (unreviewed entries).

Sub-pathway: UDP-alpha-D-glucuronate from UDP-alpha-D-glucose
Step 1 of 1: UDP-glucose 6-dehydrogenase (EC 1.1.1.22). Genes: XM52_17555 (A0A0T5P5Z1)
  UDP-alpha-D-glucose + 2 NAD(+) + H2O = UDP-alpha-D-glucuronate + 2 NADH + 3 H(+) [RHEA:23596]
